Pathway: Ubiquinone and other terpenoid-quinone biosynthesis - Alicyclobacillus sp. SO9
KEGG pathway alic00130
Organism: Alicyclobacillus sp. SO9 (Prokaryotes > Bacteria > Bacilli > Alicyclobacillus)
The steps and any description are KEGG's general ones. This genome's genes are matched to them by orthology.
Only part of this genome's gene assignments is listed here.
Class: Metabolism > Metabolism of cofactors and vitamins

Menaquinone biosynthesis, chorismate (+ polyprenyl-PP) => menaquinol (module M00116, complete in this genome):
(1) Chorismate <=> Isochorismate. Reaction R01717.
(2) Isochorismate => 2-Succinyl-5-enolpyruvyl-6-hydroxy-3-cyclohexene-1-carboxylate. Isochorismate + 2-Oxoglutarate <=> 2-Succinyl-5-enolpyruvyl-6-hydroxy-3-cyclohexene-1-carboxylate + CO2 (R08165, EC 2.2.1.9). Catalysed by 2-succinyl-5-enolpyruvyl-6-hydroxy-3-cyclohexene-1-carboxylate synthase: menD (GI364_14420).
(3) 2-Succinyl-5-enolpyruvyl-6-hydroxy-3-cyclohexene-1-carboxylate => (1R,6R)-6-Hydroxy-2-succinylcyclohexa-2,4-diene-1-carboxylate. 2-Succinyl-5-enolpyruvyl-6-hydroxy-3-cyclohexene-1-carboxylate <=> (1R,6R)-6-Hydroxy-2-succinylcyclohexa-2,4-diene-1-carboxylate + Pyruvate (R08166, EC 4.2.99.20). Catalysed by 2-succinyl-6-hydroxy-2,4-cyclohexadiene-1-carboxylate synthase: menH (GI364_14415).
(4) (1R,6R)-6-Hydroxy-2-succinylcyclohexa-2,4-diene-1-carboxylate => 2-Succinylbenzoate. 2-Succinylbenzoate + H2O <=> (1R,6R)-6-Hydroxy-2-succinylcyclohexa-2,4-diene-1-carboxylate (R04031, EC 4.2.1.113). Catalysed by o-succinylbenzoate synthase: menC (GI364_02770).
(5) 2-Succinylbenzoate => 2-Succinylbenzoyl-CoA. ATP + 2-Succinylbenzoate + CoA <=> AMP + Diphosphate + 2-Succinylbenzoyl-CoA (R04030, EC 6.2.1.26). Catalysed by o-succinylbenzoate---CoA ligase: menE (GI364_14430).
(6) 2-Succinylbenzoyl-CoA <=> 1,4-Dihydroxy-2-naphthoyl-CoA. 2-Succinylbenzoyl-CoA <=> 1,4-Dihydroxy-2-naphthoyl-CoA + H2O (R07263, EC 4.1.3.36). Catalysed by naphthoate synthase: menB (GI364_14435).
(7) 1,4-Dihydroxy-2-naphthoyl-CoA => 1,4-Dihydroxy-2-naphthoate. Reaction R07262.
(8) 1,4-Dihydroxy-2-naphthoate + all-trans-Polyprenyl diphosphate => Demethylmenaquinol. Reaction R10757.
(9) Demethylmenaquinol => Menaquinol. Reaction R09736.

Modules complete in this genome:
- Menaquinone biosynthesis, chorismate (+ polyprenyl-PP) => menaquinol (M00116)
